Organism: Acidithiobacillus caldus ATCC 51756. Proteins placed by automatic annotation (unreviewed entries).

Sub-pathway: S-adenosylmethioninamine from S-adenosyl-L-methionine
Step 1 of 1: adenosylmethionine decarboxylase (EC 4.1.1.50). Genes: speH (Acaty_c2551, A0A059ZXY4)
  S-adenosyl-L-methionine + H(+) = S-adenosyl 3-(methylsulfanyl)propylamine + CO2 [RHEA:15981]

Pathway: S-adenosylmethioninamine biosynthesis (amine and polyamine biosynthesis) in Acidithiobacillus caldus ATCC 51756.
